# Caprolactam degradation - Rhizobium laguerreae
KEGG pathway rlw00930
Organism: Rhizobium laguerreae (Prokaryotes > Bacteria > Alphaproteobacteria > Rhizobium)
The steps and any description are KEGG's general ones. This genome's genes are matched to them by orthology.
Class: Metabolism > Xenobiotics biodegradation and metabolism

[Reactions]
- epsilon-Caprolactone => 6-Hydroxyhexanoic acid. epsilon-Caprolactone + H2O <=> 6-Hydroxyhexanoic acid (R03751, EC 3.1.1.17, 3.1.1.83). Catalysed by gluconolactonase: RlegWSM1455_19040, RlegWSM1455_25110, RlegWSM1455_33855; epsilon-lactone hydrolase: RlegWSM1455_07610, RlegWSM1455_26145.
- 5-Carboxy-2-pentenoyl-CoA => (3S)-3-Hydroxyadipyl-CoA. 5-Carboxy-2-pentenoyl-CoA + H2O <=> (3S)-3-Hydroxyadipyl-CoA (R06942, EC 4.2.1.17). Catalysed by enoyl-CoA hydratase: RlegWSM1455_23915; 3-hydroxyacyl-CoA dehydrogenase / enoyl-CoA hydratase / 3-hydroxybutyryl-CoA epimerase: RlegWSM1455_01135.
- (3S)-3-Hydroxyadipyl-CoA => 3-Oxoadipyl-CoA. (3S)-3-Hydroxyadipyl-CoA + NAD+ <=> 3-Oxoadipyl-CoA + NADH + H+ (R06941, EC 1.1.1.35). Catalysed by 3-hydroxyacyl-CoA dehydrogenase / enoyl-CoA hydratase / 3-hydroxybutyryl-CoA epimerase: RlegWSM1455_01135.
